One subsystem of 2817478.3 (emmamglass/ProbioticsAndWomensHealth), a genome-scale metabolic model of Bacillus hominis: 5 reactions and 12 genes.
The model file names no subsystems; reactions are grouped by the subsystem or pathway that their identifiers have in BiGG, VMH, KEGG or MetaCyc, so a group may be only a fragment of its pathway.
The model names genes by KEGG entries, such as bal:BACI_c27950. These are probably homologs, not this organism's own genes.

1. 2,5-dioxopentanoate:NADP+ 5-oxidoreductase, EC 1.2.1.26, 1.2.1.3
   2,5-Dioxopentanoate + H2O + NADP <=> NADPH + 2-Oxoglutarate + 2 H+  (cytosol)
   Genes: bal:BACI_c27950 or bcr:BCAH187_A3572 or btro:FJR70_05010 or btro:FJR70_28700 or bcr:BCAH187_A3579 or sld:T261_0279 or nas:GCU68_19520

2. GALU, EC 2.7.7.9
   UTP + Glucose-1-phosphate <=> PPi + UDP-glucose  (cytosol)
   Genes: bwe:BcerKBAB4_4740 or btc:CT43_CH5313

3. D-Altronate:NAD+ 3-oxidoreductase, EC 1.1.1.58
   D-Altronate + NAD <=> D-Tagaturonate + NADH + H+  (cytosol)
   Genes: sbu:SpiBuddy_3010

4. Xylulokinase, EC 2.7.1.17
   D-Lyxulose + ATP <=> ADP + H+ + D-Xylulose5-phosphate  (cytosol)
   Genes: css:Cst_c09110

5. D-Xylonolactone lactonohydrolase, EC 3.1.1.68
   D-Xylonolactone + H2O <=> D-Xylonate + H+  (cytosol)
   Genes: rgu:A4W93_11075

Subsystem: Pentose and glucuronate interconversions